L-phenylalanine degradation in Picathartes gymnocephalus

Class: Amino-acid degradation. Proteins placed by automatic annotation (unreviewed entries).

Sub-pathway: acetoacetate and fumarate from L-phenylalanine
Step 2 of 6: tyrosine transaminase (EC 2.6.1.5); aromatic-amino-acid transaminase (EC 2.6.1.57). Genes: Tat (PICGYM_R11794, A0A851BS38)
  L-tyrosine + 2-oxoglutarate = 3-(4-hydroxyphenyl)pyruvate + L-glutamate [RHEA:15093]
Step 4 of 6: homogentisate 1,2-dioxygenase (EC 1.13.11.5). Genes: Hgd (PICGYM_R10631, A0A851BM45)
  homogentisate + O2 = 4-maleylacetoacetate + H(+) [RHEA:15449]
Step 5 of 6: maleylacetoacetate isomerase (EC 5.2.1.2); glutathione transferase (EC 2.5.1.18). Genes: Gstz1 (PICGYM_R11963, A0A851AXM8)
  4-maleylacetoacetate = 4-fumarylacetoacetate [RHEA:14817]
  RX + glutathione = an S-substituted glutathione + a halide anion + H(+) [RHEA:16437]
Step 6 of 6: fumarylacetoacetase (EC 3.7.1.2). Genes: Fah (PICGYM_R09411, A0A851BEH2)
  4-fumarylacetoacetate + H2O = acetoacetate + fumarate + H(+) [RHEA:10244]
